MapMan bin: RNA biosynthesis > RNA polymerase II-dependent transcription > transcription termination > helicase (SEN1)
Species: Brachypodium distachyon
Database: MapMan bin assignment (PLAZA 5.0)
Identifier: 15.3.6.1
Parent bin: RNA biosynthesis > RNA polymerase II-dependent transcription > transcription termination

Genes assigned to this bin (1):
- LOC100835663 (uncharacterized LOC100835663)
